DTDP-L-rhamnose biosynthesis in Cutibacterium porci

Class: Carbohydrate biosynthesis. Proteins placed by automatic annotation (unreviewed entries).

Other members. Genes: FYJ43_01980 (A0A7K0J4I6)
